Taurine and hypotaurine metabolism - Microbacter sp. GSS18
KEGG pathway mica00430
Organism: Microbacter sp. GSS18 (Prokaryotes > Bacteria > Bacteroidota > Microbacter)
Genes are placed on KEGG's reference pathway by orthology. The organism may not use every step.
Class: Metabolism > Metabolism of other amino acids

## Phosphate acetyltransferase-acetate kinase pathway, acetyl-CoA => acetate (module M00579, complete in this genome)
Step 1: Acetyl-CoA <=> Acetyl phosphate. Acetyl-CoA + Orthophosphate <=> CoA + Acetyl phosphate (R00230, EC 2.3.1.8). Catalysed by phosphate acetyltransferase: pta (P0L94_01215).
Step 2: Acetyl phosphate <=> Acetate. ATP + Acetate <=> ADP + Acetyl phosphate (R00315, EC 2.7.2.1). Catalysed by acetate kinase: P0L94_01220.

## Further reactions
  L-Cysteate => Taurine. L-Cysteate <=> Taurine + CO2 (R01682, EC 4.1.1.15). Catalysed by glutamate decarboxylase: P0L94_07775.
  2-Oxoglutarate + Taurine => L-Glutamate + Sulfoacetaldehyde. Taurine + 2-Oxoglutarate <=> Sulfoacetaldehyde + L-Glutamate (R01684, EC 2.6.1.55). Catalysed by taurine---2-oxoglutarate transaminase: P0L94_10865, P0L94_11010.
  Taurine => 5-L-Glutamyl-taurine. (5-L-Glutamyl)-peptide + Taurine <=> Peptide + 5-L-Glutamyl-taurine (R01687, EC 2.3.2.2). Catalysed by gamma-glutamyltranspeptidase / glutathione hydrolase: P0L94_03000.
  L-Alanine <=> Pyruvate. L-Alanine + NAD+ + H2O <=> Pyruvate + Ammonia + NADH + H+ (R00396, EC 1.4.1.1). Catalysed by alanine dehydrogenase: ald (P0L94_07655), ald (P0L94_16220).
  3-Sulfino-L-alanine => Hypotaurine. 3-Sulfino-L-alanine <=> Hypotaurine + CO2 (R02466, EC 4.1.1.15). Catalysed by glutamate decarboxylase: P0L94_07775.

## Modules complete in this genome
  Phosphate acetyltransferase-acetate kinase pathway, acetyl-CoA => acetate (M00579)
